# Autophagy - other - Phyllostomus hastatus (greater spear-nosed bat)
KEGG pathway phas04136
Organism: Phyllostomus hastatus (greater spear-nosed bat) (Eukaryotes > Animals > Mammals > Chiroptera)
Genes are placed on KEGG's reference pathway by orthology. The organism may not use every step.
Class: Cellular Processes > Transport and catabolism

[Interactions and regulation (reference wiring, genes placed by orthology)]
RPTOR binds MTOR.
MTOR binds MLST8.
The complex of RPTOR + MTOR + MLST8 inhibits the complex of ULK2 + ATG13 + ATG101 by phosphorylation.
The complex of RPTOR + MTOR + MLST8 activates SHLD1/IGBP1/123805604 [IGBP1].
SHLD1/IGBP1/123805604 [IGBP1] activates PPP2CB/PPP2CA.
PPP2CB/PPP2CA inhibits the complex of ULK2 + ATG13 + ATG101 by dephosphorylation.
ULK2 activates ATG13.
ATG13 binds ATG101.
PIK3C3 activates 1-Phosphatidyl-D-myo-inositol by phosphorylation.
ATG10 activates ATG12.
ATG5 binds ATG12.
ATG16L1 binds the complex of ATG12 + ATG5.
The complex of ATG16L1 + ATG12 + ATG5 indirectly activates GABARAPL2/GABARAP/GABARAPL1.
The complex of ATG16L1 + ATG12 + ATG5 activates ATG3.
ATG3 activates GABARAPL2/GABARAP/GABARAPL1.
ATG4A group (ATG4A, ATG4C, ATG4B, ATG4D) activates GABARAPL2/GABARAP/GABARAPL1.
ATG4A group inhibits the complex of GABARAPL2/GABARAP/GABARAPL1 + Phosphatidylethanolamine.
ATG7 activates ATG12 and GABARAPL2/GABARAP/GABARAPL1.

[Genes]
PIK3C3 (123826380): phosphatidylinositol 3-kinase catalytic subunit type 3 [K00914; EC 2.7.1.137]
PPP2CB (123807483): serine/threonine-protein phosphatase 2A catalytic subunit beta isoform [K04382; EC 3.1.3.16]
PPP2CA (123809960): serine/threonine-protein phosphatase 2A catalytic subunit alpha isoform [K04382; EC 3.1.3.16]
MTOR (123831556): serine/threonine-protein kinase mTOR [K07203; EC 2.7.11.1]
RPTOR (123816937): regulatory-associated protein of mTOR [K07204]
MLST8 (123807134): target of rapamycin complex subunit LST8 [K08266]
ULK2 (123809190): serine/threonine-protein kinase ULK2 isoform X1 [K08269; EC 2.7.11.1]
ATG13 (123809980): autophagy-related protein 13 isoform X1 [K08331]
PIK3R4 (123830740): phosphoinositide 3-kinase regulatory subunit 4 [K08333; EC 2.7.11.1]
BECN1 (123817051): beclin-1 isoform X1 [K08334]
BECN2 (123831963): beclin-2 [K08334]
ATG12 (123818024): ubiquitin-like protein ATG12 [K08336]
ATG7 (123814374): ubiquitin-like modifier-activating enzyme ATG7 isoform X1 [K08337]
ATG5 (123821783): autophagy protein 5 isoform X1 [K08339]
GABARAPL2 (123806191): gamma-aminobutyric acid receptor-associated protein-like 2 [K08341]
GABARAP (123809255): gamma-aminobutyric acid receptor-associated protein [K08341]
GABARAPL1 (123819402): gamma-aminobutyric acid receptor-associated protein-like 1 [K08341]
ATG4A (123805133): cysteine protease ATG4A [K08342; EC 3.4.22.-]
ATG4C (123816560): cysteine protease ATG4C isoform X1 [K08342; EC 3.4.22.-]
ATG4B (123823256): cysteine protease ATG4B [K08342; EC 3.4.22.-]
ATG4D (123828290): cysteine protease ATG4D isoform X1 [K08342; EC 3.4.22.-]
ATG3 (123826809): ubiquitin-like-conjugating enzyme ATG3 [K08343]
123805604: immunoglobulin-binding protein 1-like [K17606]
SHLD1 (123814810): shieldin complex subunit 1 isoform X1 [K17606]
IGBP1 (123824390): immunoglobulin-binding protein 1 [K17606]
ATG10 (123824692): ubiquitin-like-conjugating enzyme ATG10 isoform X1 [K17888]
ATG16L1 (123823234): autophagy-related protein 16-1 isoform X1 [K17890]
ATG2B (123808093): autophagy-related protein 2 homolog B isoform X1 [K17906]
ATG2A (123829358): autophagy-related protein 2 homolog A isoform X1 [K17906]
ATG9B (123817952): autophagy-related protein 9B isoform X1 [K17907]
ATG9A (123829017): autophagy-related protein 9A isoform X1 [K17907]
WIPI2 (123809567): WD repeat domain phosphoinositide-interacting protein 2 isoform X1 [K17908]
WIPI1 (123817057): WD repeat domain phosphoinositide-interacting protein 1 [K17908]
ATG101 (123812644): autophagy-related protein 101 [K19730]
